Pathway: Non-homologous end-joining - Neofusicoccum parvum
KEGG pathway npa03450
Organism: Neofusicoccum parvum (Eukaryotes > Fungi > Ascomycetes > Dothideomycetes)
Projected from a reference pathway through KEGG orthologs, so not all of it need apply to this organism.
Class: Genetic Information Processing > Replication and repair

## Genes
- UCRNP2_5443: putative dsb repair complex subunit protein [K10884]
- UCRNP2_491: putative ku family dna protein [K10885]
- UCRNP2_7417: putative dna ligase 4 protein [K10777; EC 6.5.1.1]
- UCRNP2_5209: putative dna repair protein rad50 protein [K10866; EC 3.6.-.-]
- UCRNP2_4932: putative double-strand break repair protein mus-23 protein [K10865]
- UCRNP2_4927: putative dna polymerase pol4 protein [K10981; EC 2.7.7.7]
- UCRNP2_3691: putative dna-repair protein rad2 protein [K04799; EC 3.1.-.-]
